Pathway: alpha-Linolenic acid metabolism - Shewanella vesiculosa
KEGG pathway svm00592
Organism: Shewanella vesiculosa (Prokaryotes > Bacteria > other Gammaproteobacteria > Shewanella)
Derived from the reference map by orthology, which does not show that the pathway is active here.
Only part of this genome's gene assignments is listed here.
Class: Metabolism > Lipid metabolism

Reactions
Phosphatidylcholine => (9Z,12Z,15Z)-Octadecatrienoic acid. Phosphatidylcholine + H2O <=> 1-Acyl-sn-glycero-3-phosphocholine + (9Z,12Z,15Z)-Octadecatrienoic acid (R07859, EC 3.1.1.4). Catalysed by phospholipase A1/A2: KDH10_002340.
Phosphatidylcholine => (9Z,12Z,15Z)-Octadecatrienoic acid. Phosphatidylcholine + H2O <=> 2-Acyl-sn-glycero-3-phosphocholine + (9Z,12Z,15Z)-Octadecatrienoic acid (R07860, EC 3.1.1.32). Catalysed by phospholipase A1/A2: KDH10_002340.
